One subsystem of EMBL GEMs Sphingobacterium psychroaquaticum DSM 22418, a genome-scale metabolic model of Sphingobacterium psychroaquaticum DSM 22418: 9 reactions and 5 genes.
The model file names no subsystems; reactions are grouped by the subsystem or pathway that their identifiers have in BiGG, VMH, KEGG or MetaCyc, so a group may be only a fragment of its pathway.

reaction | equation | compartment | EC | gene rule | PMID
Arginase | L-Arginine + H2O -> Urea + L Ornithine | cytosol | 3.5.3.1 | WP_085471466.1 | -
Ornithine carbamoyltransferase | Carbamoyl phosphate + L Ornithine <-> L-Citrulline + H+ + Phosphate | cytosol | 2.1.3.3 | - | -
Dihydroxy acid dehydratase  2 3 dihydroxy 3 methylpentanoate | (R)-2,3-Dihydroxy-3-methylpentanoate -> H2O + R 2 Oxo 3 methylpentanoate | cytosol | - | - | -
Isoleucine dehydrogenase | H2O + L-Isoleucine + NAD+ <-> H+ + NADH + Ammonium + R 2 Oxo 3 methylpentanoate | cytosol | 1.4.1.20, 1.4.1.9 | WP_085473957.1 | -
Imidazole glycerol 3 phosphate synthase | L-Glutamine + 5-[(5-phospho-1-deoxyribulos-1-ylamino)methylideneamino]-1-(5-phosphoribosyl)imidazole-4-carboxamide -> 5-Amino-1-(5-Phospho-D-ribosyl)imidazole-4-carboxamide + D-erythro-1-(Imidazol-4-yl)glycerol 3-phosphate + L-Glutamate + 2 H+ | cytosol | 2.4.2.-, 4.1.3.-, 4.3.2. | WP_085472305.1 | -
Imidazolonepropionase | H2O + 4-Imidazolone-5-propanoate -> N-Formimidoyl-L-glutamate | cytosol | 3.5.2, 3.5.2.7 | WP_085473777.1 | -
Methylmalonate semialdehyde dehydrogenase  acylating | CoA + NAD+ + S Methylmalonate semialdehyde -> CO2 + NADH + Propanoyl-CoA | cytosol | - | - | -
O succinylhomoserine lyase  methanethiol | O-Succinyl-L-homoserine + Methanethiol -> H+ + L-Methionine + Succinate | cytosol | 4.2.99.9 | - | -
Tryptophanase  L cysteine | L-Cysteine + H2O -> H+ + Hydrogen sulfide + Ammonium + Pyruvate | cytosol | 4.4.1.1, 4.4.1.28, 4.4.1.8 | WP_085471291.1 | -

Genes: WP_085471466.1, WP_085472305.1, WP_085473957.1, WP_085473777.1, WP_085471291.1

Subsystem: Amino acids and related molecules